Nitrate reduction in Arabidopsis thaliana

Organism: Arabidopsis thaliana. PlantSEED functional roles with their genes and reactions.

Nitrate reductase [NADH] (EC 1.7.1.1) [cytosol]
  genes: NIA2 (AT1G37130), NIA1 (AT1G77760)
  NADH + 2 H+ + Nitrate => H2O + NAD + Nitrite
Ferredoxin--nitrite reductase (EC 1.7.7.1) [plastid]
  genes: NIR1 (AT2G15620)
  2 H2O + NH3 + 6 Oxidized-ferredoxins <=> 7 H+ + Nitrite + 6 Reduced-ferredoxins

Class: Other

MetaCyc pathways covered: nitrate reduction II (assimilatory)